Organism: Paramormyrops kingsleyae. Proteins placed by automatic annotation (unreviewed entries).

Member: glycogen(starch) synthase (EC 2.4.1.11). Genes: GYS1 (A0A3B3QBP2), ENSPKIG00000005281.1 (A0A3B3RQ13), ENSPKIG00000007946.1 (A0A3B3S2Y2)
  [(1->4)-alpha-D-glucosyl](n) + UDP-alpha-D-glucose = [(1->4)-alpha-D-glucosyl](n+1) + UDP + H(+) [RHEA:18549]
Member: UTP--glucose-1-phosphate uridylyltransferase (EC 2.7.7.9). Genes: ENSPKIG00000004404.1 (A0A3B3RLK2), UGP2 (A0A3B3RSB8)
  alpha-D-glucose 1-phosphate + UTP + H(+) = UDP-alpha-D-glucose + diphosphate [RHEA:19889]

Pathway: glycogen biosynthesis (glycan biosynthesis) in Paramormyrops kingsleyae.
